Organism: Thalictrum thalictroides. Proteins placed by automatic annotation (unreviewed entries).

Sub-pathway: GMP from XMP (L-Gln route)
Step 1 of 1: GMP synthase (glutamine-hydrolyzing) (EC 6.3.5.2). Genes: FRX31_030049 (A0A7J6V848), FRX31_022975 (A0A7J6VQT9)
  XMP + L-glutamine + ATP + H2O = GMP + L-glutamate + AMP + diphosphate + 2 H(+) [RHEA:11680]

Pathway: GMP biosynthesis (purine metabolism) in Thalictrum thalictroides.
